# evm.TU.supercontig_146.32 targets

Organism: Carica papaya
Source: PlantRegMap
Method: promoter scan with the factor's binding motif, no further support

Genes with the motif in their promoter (115):
evm.TU.contig_29422, evm.TU.contig_32212, evm.TU.contig_33684, evm.TU.contig_34467, evm.TU.contig_36540, evm.TU.contig_37918, evm.TU.contig_39301, evm.TU.contig_41588, evm.TU.contig_46791, evm.TU.supercontig_1.203, evm.TU.supercontig_1.393, evm.TU.supercontig_1.397, evm.TU.supercontig_103.61, evm.TU.supercontig_104.48, evm.TU.supercontig_106.45, evm.TU.supercontig_106.91, evm.TU.supercontig_11.61, evm.TU.supercontig_11.62, evm.TU.supercontig_115.64, evm.TU.supercontig_1162.1, evm.TU.supercontig_12.248, evm.TU.supercontig_12.249, evm.TU.supercontig_12.252, evm.TU.supercontig_12.4, evm.TU.supercontig_123.44,
evm.TU.supercontig_124.49, evm.TU.supercontig_129.52, evm.TU.supercontig_13.303, evm.TU.supercontig_130.74, evm.TU.supercontig_131.29, evm.TU.supercontig_138.40, evm.TU.supercontig_1458.2, evm.TU.supercontig_148.15, evm.TU.supercontig_150.46, evm.TU.supercontig_151.39, evm.TU.supercontig_160.22, evm.TU.supercontig_160.27, evm.TU.supercontig_165.5, evm.TU.supercontig_169.25, evm.TU.supercontig_170.37, evm.TU.supercontig_170.55, evm.TU.supercontig_171.20, evm.TU.supercontig_18.102, evm.TU.supercontig_18.2, evm.TU.supercontig_18.210, evm.TU.supercontig_183.23, evm.TU.supercontig_184.27, evm.TU.supercontig_19.157, evm.TU.supercontig_19.166, evm.TU.supercontig_190.18,
evm.TU.supercontig_195.35, evm.TU.supercontig_1950.2, evm.TU.supercontig_1973.1, evm.TU.supercontig_20.56, evm.TU.supercontig_21.49, evm.TU.supercontig_218.1, evm.TU.supercontig_228.20, evm.TU.supercontig_23.125, evm.TU.supercontig_232.7, evm.TU.supercontig_26.271, evm.TU.supercontig_27.168, evm.TU.supercontig_27.18, evm.TU.supercontig_279.6, evm.TU.supercontig_3.242, evm.TU.supercontig_3.243, evm.TU.supercontig_3.455, evm.TU.supercontig_3.499, evm.TU.supercontig_3.60, evm.TU.supercontig_3.77, evm.TU.supercontig_34.202, evm.TU.supercontig_34.71, evm.TU.supercontig_3458.2, evm.TU.supercontig_367.3, evm.TU.supercontig_37.142, evm.TU.supercontig_37.36,
evm.TU.supercontig_42.90, evm.TU.supercontig_42.91, evm.TU.supercontig_43.152, evm.TU.supercontig_46.103, evm.TU.supercontig_46.125, evm.TU.supercontig_46.91, evm.TU.supercontig_49.121, evm.TU.supercontig_5.161, evm.TU.supercontig_5.242, evm.TU.supercontig_55.124, evm.TU.supercontig_55.66, evm.TU.supercontig_56.94, evm.TU.supercontig_6.208, evm.TU.supercontig_6.353, evm.TU.supercontig_6.380, evm.TU.supercontig_6.387, evm.TU.supercontig_6.50, evm.TU.supercontig_603.3, evm.TU.supercontig_615.1, evm.TU.supercontig_62.112, evm.TU.supercontig_624.1, evm.TU.supercontig_64.167, evm.TU.supercontig_64.53, evm.TU.supercontig_66.37, evm.TU.supercontig_69.76,
evm.TU.supercontig_71.45, evm.TU.supercontig_78.26, evm.TU.supercontig_8.187, evm.TU.supercontig_83.66, evm.TU.supercontig_88.15, evm.TU.supercontig_88.8, evm.TU.supercontig_9.135, evm.TU.supercontig_9.223, evm.TU.supercontig_9.298, evm.TU.supercontig_90.16, evm.TU.supercontig_900.2, evm.TU.supercontig_99.36, gevm.TU.contig_24967.7, gevm.TU.contig_25723.2, gevm.TU.contig_27573.1
